L-tryptophan degradation via kynurenine pathway in Prauserella flavalba

Class: Amino-acid degradation. Proteins placed by automatic annotation (unreviewed entries).

Sub-pathway: L-kynurenine from L-tryptophan
Step 1 of 2: tryptophan 2,3-dioxygenase (EC 1.13.11.11). Genes: kynA (BA062_32250, A0A318LHZ4), kynA (BA062_23680, A0A318LV14)
  L-tryptophan + O2 = N-formyl-L-kynurenine [RHEA:24536]
